Organism: Trochodendron aralioides
Source: MapMan bin assignment (PLAZA 5.0)

Genes assigned to this bin (11):
TAR365G0407, TAR369G0077, TAR369G0255, TAR371G0973, TAR623G0261, TAR625G0277, TAR626G1722, TAR633G0532, TAR633G0811, TAR633G1198, TAR636G2222

MapMan bin: Protein homeostasis > protein quality control > cytosolic  Hsp70 chaperone system > chaperone (Hsp70)
Identifier: 19.1.5.1
Parent bin: Protein homeostasis > protein quality control > cytosolic  Hsp70 chaperone system
